Organism: Zoysia japonica ssp. nagirizaki
Source: MapMan bin assignment (PLAZA 5.0)

Genes assigned to this bin (4):
Zjn_sc00001.1.g08340.1.am.mkhc, Zjn_sc00005.1.g08130.1.sm.mkhc, Zjn_sc00043.1.g00970.1.sm.mkhc, Zjn_sc00060.1.g00140.1.sm.mkhc

MapMan bin: Protein biosynthesis > ribosome biogenesis > large ribosomal subunit (LSU) > LSU proteome > component RPL36a
Identifier: 17.1.2.1.38
Parent bin: Protein biosynthesis > ribosome biogenesis > large ribosomal subunit (LSU) > LSU proteome
